Prephenate biosynthesis in Pseudomonas agarici

Class: Metabolic intermediate biosynthesis. Proteins placed by automatic annotation (unreviewed entries).

Sub-pathway: prephenate from chorismate
Step 1 of 1: chorismate mutase (EC 5.4.99.5). Genes: AWM79_15035 (A0A0X1T3A6)
  chorismate = prephenate [RHEA:13897]
Step 1 of 1: chorismate mutase (EC 5.4.99.5); prephenate dehydratase (EC 4.2.1.51). Genes: AWM79_07915 (A0A0X1SZH4)
  chorismate = prephenate [RHEA:13897]
  prephenate + H(+) = 3-phenylpyruvate + CO2 + H2O [RHEA:21648]
